Pathway: Nucleotide excision repair - Allofrancisella inopinata
KEGG pathway aii03420
Organism: Allofrancisella inopinata (Prokaryotes > Bacteria > other Gammaproteobacteria > Allofrancisella)
The steps and any description are KEGG's general ones. This genome's genes are matched to them by orthology.
Class: Genetic Information Processing > Replication and repair

Nucleotide excision repair (NER) is a mechanism to recognize and repair bulky DNA damage caused by compounds, environmental carcinogens, and exposure to UV-light. In humans hereditary defects in the NER pathway are linked to at least three diseases: xeroderma pigmentosum (XP), Cockayne syndrome (CS), and trichothiodystrophy (TTD). The repair of damaged DNA involves at least 30 polypeptides within two different sub-pathways of NER known as transcription-coupled repair (TCR-NER) and global genome repair (GGR-NER). TCR refers to the expedited repair of lesions located in the actively transcribed strand of genes by RNA polymerase II (RNAP II). In GGR-NER the first step of damage recognition involves XPC-hHR23B complex together with XPE complex (in prokaryotes, uvrAB complex). The following steps of GGR-NER and TCR-NER are similar.

Genes:
* mfd (E4K63_03785): transcription-repair coupling factor [K03723; EC 5.6.2.4]
* uvrA (E4K63_05340): excinuclease ABC subunit UvrA [K03701]
* uvrB (E4K63_05105): excinuclease ABC subunit UvrB [K03702]
* uvrC (E4K63_04650): excinuclease ABC subunit UvrC [K03703]
* uvrD (E4K63_01210): DNA helicase II [K03657; EC 5.6.2.4]
* polA (E4K63_01160): DNA polymerase I [K02335; EC 2.7.7.7]
* ligA (E4K63_05840): NAD-dependent DNA ligase LigA [K01972; EC 6.5.1.2]
